Tetrahydrofolylpolyglutamate biosynthesis in Aspergillus calidoustus

Class: Cofactor biosynthesis. Proteins placed by automatic annotation (unreviewed entries).

Member: tetrahydrofolate synthase (EC 6.3.2.17). Genes: ASPCAL00766 (A0A0U5C226), ASPCAL08469 (A0A0U5CQG9)
  (6S)-5,6,7,8-tetrahydrofolyl-(gamma-L-Glu)(n) + L-glutamate + ATP = (6S)-5,6,7,8-tetrahydrofolyl-(gamma-L-Glu)(n+1) + ADP + phosphate + H(+) [RHEA:10580]
Member: dihydrofolate synthase (EC 6.3.2.12). Genes: ASPCAL03772 (A0A0U5FVH5)
  7,8-dihydropteroate + L-glutamate + ATP = 7,8-dihydrofolate + ADP + phosphate + H(+) [RHEA:23584]
